Organism: Amycolatopsis lurida NRRL 2430. Proteins placed by automatic annotation (unreviewed entries).

Member: anhydro-N-acetylmuramic acid kinase (EC 2.7.1.170). Genes: anmK (BB31_35290, A0A2P2FII7)
  1,6-anhydro-N-acetyl-beta-muramate + ATP + H2O = N-acetyl-D-muramate 6-phosphate + ADP + H(+) [RHEA:24952]

Pathway: 1,6-anhydro-N-acetylmuramate degradation (amino-sugar metabolism) in Amycolatopsis lurida NRRL 2430.
